Organism: Rattus norvegicus (translated from human by orthology)

Regulation collected from pathway and interaction resources:
1. Prkca acts on [this gene product] [Adhesome, HPRD, PhosphoSite, REACH, RLIMS-P, Sparser, Wang, iPTMnet, phosphoELM; PMID 11410591, 10400692, 10601311, 10637513, 10698939, 10713677, 10788440, 10827191, 10874027, 10910908, 10926925, 10958682, 10993886, 11006271, 11020382, 11042204, 11278269, 11319202, 11358816, 11359783, 11373274, 11389054, 11397791, 11546775, 11598301, 11706019, 11729190, 11756337, 11825565, 11825911, 11912194, 11976320, 11978735, 12000750, 12138162, 12147684, 12149249, 12167717, 12221082, 12242282, 12409308, 12435806, 12446602, 12446767, 12493740, 12556562, 12609989, 12686550, 12700278, 12711631, 12920017, 12970779, 14500673, 14551191, 14603261, 14623889, 14647472, 14657000, 14713298, 14999683, 15024086, 15026550, 15037618, 15047842, 15065872, 15126379, 15173090, 15175348, 15255949, 15311280, 15327518, 15385434, 15456405, 15457186, 15461588, 15504738, 15509800, 15545271, 15546863, 15574783, 15601748, 15604215, 15632201, 15713897, 15718470, 15735038, 15743829, 15767780, 15782140, 15818404, 15867390, 15919790, 15950905, 15994200, 16000370, 16044149, 16046301, 16081417, 16247449, 16306447, 16310354, 16428343, 16505097, 16546979, 16574378, 16684529, 16707604, 16737962, 16847055, 16908594, 16940331, 16962287, 17041888, 17052767, 17062729, 17156394, 17190791, 17234785, 17237271, 17240336, 17244624, 17272402, 17334390, 17339610, 17347671, 17459875, 17565999, 17634416, 17684018, 17848913, 17928291, 17936702, 18006275, 18024423, 18042541, 18056483, 18056704, 18160431, 18332867, 18339839, 18443205, 18617528, 18678787, 18691552, 18799465, 18931307, 18931661, 18936167, 19047162, 19144640, 19172738, 19185849, 19203586, 19209957, 19345329, 19366811, 19416964, 19472218, 19561084, 19573808, 19593406, 19609947, 19713527, 19745829, 20042122, 20044479, 20054340, 20133777, 20153492, 20153512, 20170512, 20186153, 20212043, 20227043, 20303298, 20347422, 20352103, 20357092, 20412774, 20493810, 20519497, 20606012, 20636478, 20643654, 20686120, 20938636, 21159648, 21215704, 21276823, 21281788, 21329883, 21394080, 21422248, 21474067, 21577208, 21639868, 21658387, 21750219, 21755459, 21767636, 21775285, 21819957, 21878642, 21900501, 21908613, 21908616, 21962515, 21965657, 21986499, 22039466, 22039492, 22080480, 22084245, 22173835, 22173970, 22357623, 22385658, 22629392, 22685300, 22710723, 23188060, 23352416, 23421998, 23542178, 23778885, 23901139, 23995784, 24013425, 24148194, 24213533, 24247980, 24291004, 24297901, 24446434, 24469060, 24531716, 24589236, 24634221, 24670654, 24882578, 24981175, 25063029, 25204656, 25538243, 25587030, 25639875, 25649767, 25650317, 25829446, 25867063, 25944695, 25945840, 26009991, 26148238, 26219398, 26235620, 26364609, 26366732, 26411369, 26536663, 26539823, 26553931, 26621838, 26676747, 26711268, 26893480, 26934000, 27015562, 27147579, 27174919, 27184734, 27226562, 27329724, 27329844, 27342398, 27486771, 27531894, 27626683, 27627109, 27636107, 27642646, 27746162, 27829222, 27982018, 28034907, 28088782, 28209923, 28249908, 28363942, 28402933, 28415692, 28462918, 28559285, 28591580, 28646116, 28674187, 28676490, 28800359, 29113312, 30413706, 30462668, 32005665, 32085396, 32101748, 32131547, 32295843, 32541877, 33592378, 33619528, 33653947, 33690611, 33723214, 33727226, 33730574, 33793628, 33858515, 33874915, 33903121, 33909988, 33984593, 33993653, 34065746, 34077419, 34080025, 34133937, 34194551, 34226680, 34273354, 34301793, 34366869, 34385319, 34418433, 34497151, 34503444, 34516556, 34518211, 34611309, 34637328, 34675073, 34675258, 34686341, 34758018, 34858182, 34909046, 34921839, 34925032, 34938598, 34948236, 34982576, 35015571, 8978681, 9228007, 9445477, 9690513, 15157674, 24632809]
2. Prkdc activates [this gene product] [HINT, HPRD, NCI-PID, PhosphoSite, REACH, RLIMS-P, SIGNOR, Sparser, Wang, iPTMnet, phosphoELM; PMID 15262962, 15678105, 10377409, 10542266, 10625301, 10864894, 10973320, 11002428, 11029403, 11250155, 11278872, 11287317, 11313365, 11313948, 11375271, 11402048, 11409731, 11425855, 11701613, 11731414, 11809760, 11821945, 12000752, 12052823, 12062056, 12077256, 12169689, 12393602, 12429574, 12438236, 12438239, 12499277, 12506011, 12606948, 12644590, 12781924, 12791703, 12818176, 12869565, 12944390, 14500543, 14530366, 14555685, 14593122, 14645219, 14670178, 14679308, 14990993, 15028555, 15047168, 15047712, 15084259, 15169778, 15207915, 15289327, 15314172, 15319269, 15334055, 15383526, 15388791, 15461589, 15467762, 15471950, 15475446, 15537647, 15548374, 15608670, 15623569, 15625077, 15642728, 15684384, 15695828, 15737995, 15792956, 15806160, 15821749, 15831486, 15855334, 15899889, 15905173, 15964826, 15967841, 16043647, 16280327, 16338973, 16357520, 16397245, 16407838, 16497987, 16540596, 16670089, 16753042, 16754797, 16807298, 16891474, 16908595, 16917505, 16963136, 17077177, 17116756, 17116771, 17126298, 17166829, 17210635, 17210830, 17229808, 17237292, 17270736, 17277771, 17283158, 17297446, 17303569, 17329400, 17379600, 17386266, 17537996, 17545609, 17548608, 17562705, 17586693, 17640984, 17709744, 17827393, 17974989, 17993646, 18039660, 18316359, 18321849, 18381446, 18394555, 18456663, 18480058, 18632646, 18677106, 18691549, 18701889, 18728186, 18765673, 19010331, 19060924, 19073147, 19204084, 19223464, 19244117, 19448664, 19477925, 19487463, 19592491, 19638206, 19800394, 19805619, 19875458, 19915805, 19920202, 20028775, 20085797, 20124472, 20145118, 20176926, 20179209, 20211239, 20233713, 20471940, 20501647, 20530876, 20597130, 20622007, 20660158, 20729916, 20804212, 20832730, 20856200, 20957047, 21042280, 21045808, 21106850, 21172654, 21208159, 21242970, 21297104, 21300025, 21310961, 21339742, 21356307, 21532621, 21695150, 21763421, 21795477, 21806543, 21909137, 21940452, 21946537, 21949775, 21996732, 22014578, 22071574, 22084251, 22310280, 22580611, 22975685, 23325788, 23434580, 23462102, 23474758, 23757022, 23899556, 23913047, 23940660, 24102046, 24437487, 24632620, 24652283, 24735537, 24819169, 25071014, 25100728, 25257795, 25320242, 25361894, 25435370, 25447541, 25481872, 25661488, 25719244, 25738875, 25739674, 25745998, 25775124, 25851605, 25868858, 25892239, 25893295, 25918246, 25943101, 26065416, 26146988, 26170313, 26297026, 26351843, 26686089, 26700621, 26740621, 26745759, 26755732, 26848618, 26871475, 26887938, 26902421, 26921343, 27065332, 27120806, 27162341, 27197158, 27391337, 27481935, 27505672, 27542271, 27880719, 28542588, 28558072, 28658616, 28692056, 28915558, 28967905, 28977846, 29088759, 30586628, 31391321, 31679687, 31936857, 31937616, 32833881, 33407730, 33477794, 33512474, 33532186, 33562475, 33566837, 33574930, 33579227, 33664452, 33741342, 33744230, 33753495, 33767437, 33835469, 33836561, 33845796, 33868961, 33891611, 33927349, 33931486, 33941854, 33958720, 33995548, 34011630, 34021259, 34073781, 34087103, 34197700, 34208786, 34257082, 34348155, 34380642, 34381564, 34383763, 34385295, 34405859, 34465724, 34520759, 34522717, 34523696, 34546793, 34562454, 34587475, 34613809, 34634301, 34711683, 34762647, 34780466, 34785213, 34907345, 18439899, 20013032, 28209968, 28450160, 28515473, 29562639, 30065170]
3. Pdpk1 activates [this gene product] [ACSN, Adhesome, BioGRID, CA1, Cui2007, ELM, HINT, HPRD, HPRD-phos, IntAct, Lit-BM-17, NCI-PID, NetPath, PhosphoPoint, PhosphoSite, REACH, RLIMS-P, SIGNOR, SPIKE, SignaLink3, Sparser, Wang, dbPTM, iPTMnet, phosphoELM; PMID 15718470, 17680028, 18802401, 19203586, 10592173, 11313365, 11438723, 11752451, 11825911, 21775285, 9094314, 34513728, 11500365, 12167717, 22569334, 26256536, 10226025, 9368760, 10698680, 11278835, 11445557, 12149249, 14500673, 23397142, 35512704, 10833263, 12176337, 9736715, 9868760, 18662999, 10570282, 10601311, 10679787, 11134526, 11136732, 11241670, 11369519, 11384738, 11809791, 12242303, 12538620, 12750173, 12808134, 14666721, 15550174, 16033886, 16787925, 16798838, 18596232, 19401591, 19844585, 19951971, 20041157, 20153221, 20161206, 20163786, 20361045, 21798082, 22272775, 24169049, 24950409, 25582703, 26937223, 29562639, 30930055, 31988283, 32075106, 33544134, 33815613, 34419139, 35013342, 7637810, 10207050, 10438924, 11042193, 11598012, 14993273, 16189514, 7722458, 8630736, 9104825, 9169478, 9252186, 9642236, 15505410, 18988627, 21071413, 23331499, 18456494, 20333297, 20481595, 8978681, 9512493]
4. Mtor activates [this gene product] [ACSN, ARN, BioGRID, HINT, HPRD, IntAct, Kinexus, Lit-BM-17, NetPath, PhosphoSite, REACH, SIGNOR, SPIKE, Sparser, Wang, dbPTM, iPTMnet, phosphoELM; PMID 10722653, 10949026, 11274345, 11715018, 11756412, 11923280, 12408816, 15169778, 15718470, 15808505, 16697215, 17052453, 17277771, 17461779, 17517883, 17680028, 18000759, 18372248, 18570873, 18636226, 18925875, 19143635, 19151919, 19203586, 19568798, 19720745, 20027184, 20138985, 20214616, 20338997, 20398329, 20832730, 21157483, 21474067, 9812896, 10910062, 14970221, 11438723, 18505677, 18566586, 18566587, 19299511, 21045808, 21177249, 21343617, 22084251, 22307628, 22337773, 23872070, 24670654, 26293922, 29567957, 30639242, 25241761, 35512704, 15364915, 15899889, 16221682, 17660512, 19844585, 20489726, 21592956, 22272775, 23006971, 23160140, 30205513, 33614606, 14761976, 15047712, 17013611, 20333297, 8978681, 9736715]
5. Mapkap1 (Target of rapamycin complex 2 subunit MAPKAP1) activates [this gene product] [ACSN, HINT, InnateDB, IntAct, Sparser, Wang; PMID 10722653, 10949026, 11274345, 11715018, 11756412, 11923280, 12408816, 15169778, 15718470, 15808505, 16697215, 17052453, 17277771, 17461779, 17517883, 17680028, 18000759, 18372248, 18570873, 18636226, 18925875, 19143635, 19151919, 19203586, 19568798, 19720745, 20027184, 20138985, 20214616, 20338997, 20398329, 20832730, 21157483, 21474067, 9812896, 16962653, 18566586, 21177249, 24670654, 28264193, 35512704, 19844585]
6. Mlst8 activates [this gene product] [ACSN, Wang; PMID 10722653, 10949026, 11274345, 11715018, 11756412, 11923280, 12408816, 15169778, 15718470, 15808505, 16697215, 17052453, 17277771, 17461779, 17517883, 17680028, 18000759, 18372248, 18570873, 18636226, 18925875, 19143635, 19151919, 19203586, 19568798, 19720745, 20027184, 20138985, 20214616, 20338997, 20398329, 20832730, 21157483, 21474067, 9812896]
7. A0A8I5Y5L2 activates [this gene product] [ACSN, Adhesome, HPRD, NCI-PID, Wang; PMID 10722653, 10949026, 11274345, 11715018, 11756412, 11923280, 12408816, 15169778, 15808505, 16697215, 17052453, 17461779, 17680028, 18000759, 18372248, 18570873, 18636226, 18925875, 19143635, 19151919, 19568798, 19720745, 20027184, 20138985, 20214616, 20338997, 20398329, 20832730, 21157483, 21474067, 9812896, 10617634, 12393431]
8. Prr5 (Proline-rich protein 5) activates [this gene product] [ACSN, Wang; PMID 10722653, 10949026, 11274345, 11715018, 11756412, 11923280, 12408816, 15169778, 15808505, 16697215, 17052453, 17461779, 17680028, 18000759, 18372248, 18570873, 18636226, 18925875, 19143635, 19151919, 19568798, 19720745, 20027184, 20138985, 20214616, 20338997, 20398329, 20832730, 21157483, 21474067, 9812896]
9. Gsk3b activates [this gene product] [BioGRID, Cui2007, DIP, HINT, HPRD, InnateDB, IntAct, NetPath, SPIKE, Wang; PMID 16009706, 16123141, 17428466, 18505846, 8524413, 14645548, 14701753, 15470047, 15688030, 16282323, 18456494, 19713527, 19995607, 20481595, 20682768, 20856200, 20971641, 21392984, 22337773, 22569334, 23010592, 23824745, 27563096, 30078705, 11035810, 17693255, 35512704, 11278246, 16914735, 17145710]
10. Ppp2ca (Serine/threonine-protein phosphatase 2A catalytic subunit alpha isoform) inhibits [this gene product] [ACSN, Adhesome, DEPOD, HINT, HPRD, HPRD-phos, IntAct, Kinexus, SIGNOR, SPIKE, Wang; PMID 10026142, 10995457, 16406523, 16680151, 18039929, 18042541, 18077353, 18559511, 18588945, 19216069, 19556239, 19996169, 20360384, 20452955, 11839802, 12637511, 16044149, 21159657, 11087733, 11812651, 15367694, 18191226, 20186153, 26256536, 27563096, 11438723, 15743829, 18160256]
11. Ppp2cal1 inhibits [this gene product] [ACSN, Adhesome, DEPOD, HINT, HPRD, HPRD-phos, IntAct, Kinexus, SIGNOR, SPIKE, Wang; PMID 10026142, 10995457, 16406523, 16680151, 18039929, 18042541, 18077353, 18559511, 18588945, 19216069, 19556239, 19996169, 20360384, 20452955, 11839802, 12637511, 16044149, 21159657, 11087733, 11812651, 15367694, 18191226, 20186153, 26256536, 27563096, 11438723, 15743829, 18160256]
12. Pdk1 activates [this gene product] [Cui2007, HINT, HPRD, HPRD-phos, InnateDB, Kinexus, PhosphoPoint, PhosphoSite, RLIMS-P, SIGNOR, SPIKE, Sparser, Wang, iPTMnet, phosphoELM; PMID 27166089, 34278744, 9512493, 11278835, 10226025, 10833263, 11087733, 11313365, 11445557, 12149249, 12176337, 12682057, 14500673, 15364915, 15718470, 15743829, 15899889, 9368760, 9736715, 9868760, 11825911, 19897009, 24012393, 15068796, 16341064]
13. Rictor activates [this gene product] [ACSN, HINT, InnateDB, Lit-BM-17, REACH, SPIKE, Sparser, Wang; PMID 15718470, 17277771, 17517883, 18372248, 19203586, 16603397, 18566587, 19402821, 21177249, 21343617, 22337773, 16919458, 17545609, 18411301, 18566586, 21339740, 22990118, 25241761, 19844585, 22272775, 31931659, 33633735, 19143635]
14. [this gene product] ([this gene product]) activates [this gene product] [BioGRID, HINT, HPRD, InnateDB, IntAct, Kinexus, NetPath, PhosphoSite, SIGNOR, iPTMnet; PMID 19203586, 11579209, 11956222, 15998322, 16280327, 17554339, 20810279, 20971641, 22569334, 30078705, 7891724, 9395488, 35512704, 16549426, 12519783, 12621049, 16799564, 16914735, 17660512, 18662999, 20333651, 9651683]
15. Csnk2a1 (Casein kinase II subunit alpha) activates [this gene product] [ACSN, BioGRID, ELM, HPRD, Kinexus, PhosphoNetworks, PhosphoPoint, PhosphoSite, SIGNOR, Sparser, iPTMnet, phosphoELM; PMID 10671551, 10747897, 10837139, 11035045, 11689703, 11707428, 11972058, 16707567, 17374729, 17444818, 19662498, 20558317, 20976471, 21285348, 21506126, 15818404, 12149249, 21735093, 28451126, 29732088]
16. Ppp2cb (Serine/threonine-protein phosphatase 2A catalytic subunit beta isoform) inhibits [this gene product] [ACSN, DEPOD, SIGNOR; PMID 10026142, 10995457, 16406523, 16680151, 18039929, 18042541, 18077353, 18559511, 18588945, 19216069, 19556239, 19996169, 20360384, 20452955, 11087733, 11812651, 15367694, 8650155]
17. Ilk activates [this gene product] [Adhesome, BEL-Large-Corpus, BioGRID, CA1, Cui2007, HPRD, HPRD-phos, Kinexus, NCI-PID, PhosphoPoint, PhosphoSite, REACH, RLIMS-P, SIGNOR, SPIKE, Wang, iPTMnet, phosphoELM; PMID 10592173, 11313365, 11825911, 9736715, 11278835, 11445557, 11546794, 12149249, 12176337, 14500673, 10226025, 15899889, 15212693, 18772455, 19460343, 29152644, 16189514]
18. Ppp2r1a acts on [this gene product] [ACSN, HINT, IntAct, SPIKE; PMID 10026142, 10995457, 16406523, 16680151, 18039929, 18042541, 18077353, 18559511, 18588945, 19216069, 19556239, 19996169, 20360384, 20452955, 16044149, 22569334, 35512704]
19. Gsk3a (Glycogen synthase kinase-3 alpha) inhibits [this gene product] [BioGRID, HINT, HPRD, PhosphoSite, SIGNOR, iPTMnet; PMID 11509608, 11546794, 14645548, 14701753, 15678105, 16998585, 17505062, 19995607, 21775285, 22504172, 34941261, 11035810, 11884598, 8524413, 23142783]
20. A0A8I6AVF8 inhibits [this gene product] [ACSN, SIGNOR; PMID 10026142, 10995457, 16406523, 16680151, 18039929, 18042541, 18077353, 18559511, 18588945, 19216069, 19556239, 19996169, 20360384, 20452955]
21. A6JES4 activates [this gene product] [HINT, HPRD, InnateDB, IntAct, NetPath, SIGNOR, SPIKE; PMID 10716693, 10983986, 11707444, 12009899, 25910212, 26871637, 27229929, 29997244, 25416956, 31515488, 19770358, 15169787, 16189514]
22. Ptpa inhibits (majority of sources) or activates [this gene product] [ACSN, Cui2007, HINT, SIGNOR, Wang; PMID 10026142, 10995457, 16406523, 16680151, 18039929, 18042541, 18559511, 18588945, 19216069, 20452955, 14645548, 17505062, 21159657]
23. Bad (Bcl2-associated agonist of cell death) acts on [this gene product] [BioGRID, HINT, HPRD, InnateDB, Lit-BM-17, NetPath, RLIMS-P, SPIKE; PMID 11994280, 10358075, 11500364, 15722337, 15998799, 19667065, 9381178, 15784622, 23085457, 25241761, 9651683, 22388478]
24. A0A8I5ZRC2 inhibits [this gene product] [ACSN, CA1, Cui2007, Wang; PMID 10026142, 10995457, 16406523, 16680151, 18039929, 18042541, 18559511, 18588945, 19216069, 20452955, 11897496]
25. Hsp90aa1 (Heat shock protein HSP 90-alpha) activates (majority of sources) or inhibits [this gene product] [ACSN, BioGRID, Cui2007, HINT, HPRD, InnateDB, IntAct, NetPath, SPIKE, Wang; PMID 12176997, 25714412, 10995457, 22504172, 32707033, 19356729, 12586360, 15843522, 35512704, 18266962, 16189514]
26. Ppp2r5b (Serine/threonine-protein phosphatase 2A 56 kDa regulatory subunit beta isoform) inhibits [this gene product] [ACSN, SIGNOR; PMID 10026142, 10995457, 16406523, 16680151, 18039929, 18042541, 18559511, 18588945, 19216069, 20452955, 16495456]
27. Smo activates [this gene product] [ACSN, NCI-PID, Wang; PMID 17641202, 17688959, 18820483, 18997815, 19549984, 19592253, 20016067, 20643644, 20956384, 21209912, 16537363]
28. Daxx acts on [this gene product] [ACSN; PMID 10026142, 10995457, 16406523, 16680151, 18039929, 18042541, 18559511, 18588945, 19216069, 20452955]
29. Ppp2r5d inhibits [this gene product] [ACSN, Wang; PMID 10026142, 10995457, 16406523, 16680151, 18039929, 18042541, 18559511, 18588945, 19216069, 20452955]
30. A0A8I6G4B8 activates [this gene product] [REACH, Sparser, Wang; PMID 11679435, 16457816, 17335965, 23160140, 23866690, 23912456, 24646332, 29432553, 30908701]
31. Ins1 (Insulin-1) activates [this gene product] [REACH, Sparser, Wang; PMID 11679435, 16457816, 17335965, 23160140, 23866690, 23912456, 24646332, 29432553, 30908701]
32. Pdk2 activates (majority of sources) or inhibits [this gene product] [Cui2007, HPRD, REACH, SIGNOR, SPIKE, Sparser, Wang; PMID 10438924, 10226025, 11369519, 19951971, 21998731, 23006971, 24931005, 29562639, 16341064]
33. Prkcz (Protein kinase C zeta type) inhibits [this gene product] [BioGRID, HINT, HPRD, InnateDB, Kinexus, NCI-PID, SPIKE, Wang, iPTMnet; PMID 10085094, 18353613, 18650932, 11723139, 14560023, 11585925, 11748077, 15884057, 16189514]
34. Pten inhibits [this gene product] [Adhesome, HPRD, SPIKE, Wang; PMID 10592173, 10790335, 10866658, 12077256, 12297295, 19903340, 20596030, 20605778, 15184909]
35. A6K2B2 acts on [this gene product] [ACSN; PMID 11694535, 14652070, 15707890, 17374729, 17430994, 20223821, 21506126, 21640127]
36. Camkk1 activates [this gene product] [HPRD, PhosphoPoint, PhosphoSite, SIGNOR, iPTMnet, phosphoELM; PMID 10833263, 10226025, 11278835, 11445557, 12149249, 14500673, 9368760, 9868760]
37. Gnb1 (Guanine nucleotide-binding protein G(I)/G(S)/G(T) subunit beta-1) acts on [this gene product] [ACSN; PMID 11694535, 14652070, 15707890, 17374729, 17430994, 20223821, 21506126, 21640127]
38. Phlpp1 inhibits [this gene product] [ACSN, DEPOD, HINT, InnateDB, Kinexus, REACH, Reactome, SIGNOR; PMID 15808505, 18511290, 19797085, 17386267, 15899889, 19261608, 20576936]
39. Phlpp2 inhibits [this gene product] [ACSN, DEPOD, HINT, InnateDB, Kinexus, Reactome, SIGNOR; PMID 15808505, 18511290, 19797085, 17386267, 19261608, 24670654, 15899889]
40. A0A8I6A2T9 activates [this gene product] [Adhesome, HINT, HPRD, InnateDB, Lit-BM-17, iPTMnet; PMID 11435472, 12138087, 14585966, 14749719, 24886428, 23397142]
41. Egfr acts on [this gene product] [ACSN, HINT, IntAct, Lit-BM-17, NetPath; PMID 17496910, 24658140, 25402006, 31980649, 35512704, 18662999]
42. A6HJD2 inhibits [this gene product] [BioGRID, ELM, HINT, HPRD, SIGNOR; PMID 10542266, 21242970, 17428466, 19074868, 20085797]
43. A6HRG9 acts on [this gene product] [SIGNOR; PMID 15718470, 18566586, 21157483, 21592956, 24670654]
44. Pik3ca (Phosphatidylinositol 4,5-bisphosphate 3-kinase catalytic subunit alpha isoform) activates (majority of sources) or inhibits [this gene product] [BioGRID, Cui2007, HINT, Lit-BM-17, NCI-PID, PhosphoSite, Wang; PMID 21041639, 25793261, 19117013, 21816939, 16787925]
45. Src (Proto-oncogene tyrosine-protein kinase Src) activates [this gene product] [Adhesome, HPRD, HPRD-phos, InnateDB, Kinexus, Lit-BM-17, PhosphoPoint, PhosphoSite, SIGNOR, Wang, iPTMnet, phosphoELM; PMID 11445557, 12600984, 18283331, 23242524, 25241761]
46. Egf acts on [this gene product] [ACSN, BEL-Large-Corpus, REACH, Sparser; PMID 17496910, 10908564, 17825284, 18579759]
47. Igf1 (Insulin-like growth factor 1) activates [this gene product] [Sparser, Wang; PMID 12875741, 19183465, 19402821, 9368760]
48. Mapkapk2 acts on [this gene product] [HINT, HPRD, Lit-BM-17, PhosphoSite, RLIMS-P, iPTMnet, phosphoELM; PMID 11042204, 17510053, 25241761, 8978681]
49. Ppp1ca (Serine/threonine-protein phosphatase PP1-alpha catalytic subunit) inhibits [this gene product] [DEPOD, HINT, SIGNOR; PMID 14633703, 11278544, 14645548, 20186153]
50. Them4 (Acyl-coenzyme A thioesterase THEM4) inhibits [this gene product] [HINT, HPRD, InnateDB, IntAct, SIGNOR, Wang; PMID 11598301, 19541650, 22309289, 24670654]
51. A0A8I6B409 activates [this gene product] [ACSN, Cui2007, Wang; PMID 19608982, 2550447, 9859994]
52. A6I5C4 activates [this gene product] [HPRD, NetPath, PhosphoSite, SPIKE, Wang; PMID 10527852, 16799564, 19442713]
53. A6J4J4 activates [this gene product] [IntAct, Kinexus, SPIKE; PMID 35512704, 15899889, 15546863]
54. A6JW94 activates [this gene product] [Adhesome, BEL-Large-Corpus, BioGRID, HPRD, REACH, Wang; PMID 10497255, 17721885, 29432553]
55. A6KM34 activates [this gene product] [HPRD, InnateDB, PhosphoSite, SIGNOR, iPTMnet; PMID 15539407, 15994200, 20606012]
56. Calm1 (Calmodulin-1) activates [this gene product] [ACSN, Cui2007, Wang; PMID 19608982, 2550447, 9859994]
57. Calm2 activates [this gene product] [ACSN, Cui2007, Wang; PMID 19608982, 2550447, 9859994]
58. Calm2-ps2 activates [this gene product] [ACSN, Cui2007, Wang; PMID 19608982, 2550447, 9859994]
59. Casp3 (Caspase-3) inhibits [this gene product] [ACSN, HPRD, HPRD-phos, InnateDB, SIGNOR, SPIKE; PMID 10579725, 12124386, 17544405]
60. Hsp90ab1 (Heat shock protein HSP 90-beta) inhibits [this gene product] [ACSN, HINT, HPRD, InnateDB; PMID 12176997, 10995457, 20650008]
61. Mapk8ip1 activates [this gene product] [BioGRID, HINT, HPRD, InnateDB, Wang; PMID 12194869, 15998799, 16343492]
62. Ptpn1 (Tyrosine-protein phosphatase non-receptor type 1) inhibits [this gene product] [Adhesome, HPRD, InnateDB, SIGNOR, SPIKE, Wang; PMID 11579209, 15632081, 16189514]
63. Rara activates [this gene product] [HINT, NCI-PID, Wang; PMID 16417524, 23693014, 15608670]
64. Tbc1d4 acts on [this gene product] [InnateDB, REACH, SIGNOR; PMID 11994271, 25685986, 16880201]
65. Trib3 (Tribbles homolog 3) inhibits [this gene product] [BioGRID, HINT, HPRD, Lit-BM-17, SIGNOR, Wang; PMID 30071535, 12791994, 31844113]
66. A0A8I5ZXM5 activates [this gene product] [HINT, NCI-PID, Wang; PMID 24412244, 16894566]
67. A6I681 activates [this gene product] [HINT, HPRD, InnateDB, Wang; PMID 11782427, 34941261]
68. A6IH00 activates [this gene product] [HPRD, InnateDB, PhosphoSite, SIGNOR, iPTMnet, phosphoELM; PMID 21106850, 21329883]
69. A6KSF8 activates [this gene product] [ACSN, NCI-PID, Wang; PMID 17496910, 17308105]
70. Esr1 activates [this gene product] [HPRD, NCI-PID, Wang; PMID 11139588, 15048073]
71. Grb10 activates [this gene product] [HPRD, InnateDB, NCI-PID, NetPath, Wang; PMID 11809791, 15722337]
72. Itgb1 activates [this gene product] [Adhesome, InnateDB; PMID 10896934, 16256741]
73. Lrrk2 activates [this gene product] [HPRD, PhosphoSite, REACH, RLIMS-P, SIGNOR, iPTMnet, phosphoELM; PMID 21658387, 24916379]
74. Pkn2 acts on [this gene product] [HPRD, Kinexus, Lit-BM-17; PMID 10926925, 15899889]
75. Ppp1cb (Serine/threonine-protein phosphatase PP1-beta catalytic subunit) inhibits [this gene product] [DEPOD, SIGNOR; PMID 14633703, 20186153]
76. Ret (Proto-oncogene tyrosine-protein kinase receptor Ret) activates [this gene product] [HPRD, Kinexus, PhosphoSite, SIGNOR, iPTMnet; PMID 12600984, 15994200]
77. Rhoa (Transforming protein RhoA) inhibits [this gene product] [NCI-PID, Wang; PMID 11748077, 15884057]
78. Traf6 activates [this gene product] [BioGRID, SPIKE, Wang; PMID 34938598, 19713527]
79. A0A0G2JUD2 activates (majority of sources) or inhibits [this gene product] [SPIKE; PMID 18948619]
80. A0A0G2KAU4 activates [this gene product] [CA1; PMID 14707121]
81. A0A8I6A0A0 activates [this gene product] [SPIKE; PMID 18948619]
82. A0A8I6A306 activates [this gene product] [IntAct, SIGNOR; PMID 21775285]
83. A0A8I6A7Z0 activates [this gene product] [NCI-PID, Wang; PMID 15608670]
84. A0A8I6AJT7 activates [this gene product] [SIGNOR; PMID 23884910]
85. A6ITH7 inhibits [this gene product] [SIGNOR; PMID 22410793]
86. A6KCU0 activates [this gene product] [NCI-PID, Wang; PMID 15608670]
87. A6KRD4 activates [this gene product] [PhosphoSite, SIGNOR; PMID 30688659]
88. Acp1 inhibits [this gene product] [DEPOD, SIGNOR; PMID 17353188]
89. Arhgap32 inhibits [this gene product] [Adhesome, Cui2007, Wang; PMID 12446789]
90. Arhgef6 activates [this gene product] [Adhesome, Cui2007, Wang; PMID 15306850]
91. Camkk2 activates [this gene product] [CA1, Cui2007, Wang; PMID 9859994]
92. Cdk2 acts on [this gene product] [PhosphoSite, SIGNOR; PMID 24670654]
93. Edn1 (Endothelin-1) activates [this gene product] [REACH, Wang; PMID 17597616]
94. Erbb2 inhibits [this gene product] [ACSN, Wang; PMID 17496910]
95. Fgf2 (Fibroblast growth factor 2) activates [this gene product] [Sparser, Wang; PMID 21830216]
96. Flna activates [this gene product] [Adhesome; PMID 15461588]
97. Hspb2 (Heat shock protein beta-2) activates [this gene product] [SPIKE; PMID 18266962]
98. Id1 (DNA-binding protein inhibitor ID-1) activates [this gene product] [SIGNOR; PMID 26084673]
99. Il2 (Interleukin-2) activates [this gene product] [NCI-PID, Wang; PMID 15843522]
100. Insr activates [this gene product] [REACH, Wang; PMID 29432553]
101. Kitlg (Kit ligand) activates [this gene product] [BEL-Large-Corpus, Wang; PMID 12356726]
102. Mapk1 acts on [this gene product] [REACH, iPTMnet; PMID 30908701]
103. Mapk8 activates [this gene product] [SIGNOR; PMID 16306447]
104. Mertk (Tyrosine-protein kinase Mer) acts on [this gene product] [PhosphoSite, REACH; PMID 34419139]
105. Pik3c3 (Phosphatidylinositol 3-kinase catalytic subunit type 3) activates [this gene product] [SIGNOR; PMID 10698680]
106. Plac8 activates [this gene product] [SPIKE; PMID 16170375]
107. Ppp1cc (Serine/threonine-protein phosphatase PP1-gamma catalytic subunit) inhibits [this gene product] [DEPOD, SIGNOR; PMID 14633703]
108. Prkcb (Protein kinase C beta type) acts on [this gene product] [HINT, HPRD, PhosphoSite, iPTMnet, phosphoELM; PMID 19605547]
109. Ptprf inhibits [this gene product] [SIGNOR; PMID 15896785]
110. Rbp1 (Retinol-binding protein 1) inhibits [this gene product] [NCI-PID, Wang; PMID 15608670]
111. Rhebl1 (GTPase RhebL1) acts on [this gene product] [HPRD, HPRD-phos, PhosphoSite, iPTMnet, phosphoELM; PMID 16098514]
112. Senp1 inhibits [this gene product] [SIGNOR; PMID 23884910]
113. Tnf (Tumor necrosis factor) activates [this gene product] [REACH, Wang; PMID 15026145]
114. Trim13 (E3 ubiquitin-protein ligase TRIM13) inhibits [this gene product] [SIGNOR; PMID 21333377]
115. Ttc3 (E3 ubiquitin-protein ligase TTC3) inhibits [this gene product] [IntAct, SIGNOR; PMID 20059950]
116. Signalling regulators without a cited paper, each activates [this gene product]: A0A0G2K118, A0A8I6AM23, A0A8I6G664, A0A8I6GI01, A6H9Q3, A6I2C5, A6I359, A6IWQ8, A6J6G1, A6J6U1, A6JH29, A6JZ71, A6KIE5, A6KMB1, Cav1, Cblb, Cd19, Cd40, Cd40lg, Dab1, Eif4e, Faslg, Gab1, Gnai1, Gnai2, Gnai3, Gnaz, Grb14, Grb2, Il2ra, Il2rb, Il2rg, Itga6, Itgb4, Jak3, Lama1, Lama2, Lamb1, Lamc1, Lamc2, Lamc3, Lck, Lgi1, Pdgfb, Pdgfd, Pdgfrb, Pelp1, Phgdh, Pik3ap1, Pik3cd, Pik3cg, Pik3r2, Pik3r5, S1pr3, Shc2, Strn, Tgfb1 [Wang]; A6I4M1, Igf1r, Inpp5a, Rasgrf1, Tiam1, Vav1, Vav2 [Cui2007, Wang]; A6JAE1, Fgr, Gna12, Ncoa2 [KEGG]
117. Signalling regulators without a cited paper, each inhibits [this gene product]: A6I866, Eif4b, Inppl1, Lims1 [Wang]; Ralbp1 [Cui2007, Wang]
118. Signalling regulators without a cited paper, each acts on [this gene product]: A6IC17 [PhosphoSite, iPTMnet]; Axl, Cdk1, Tyro3 [PhosphoSite]; Pbk [iPTMnet]; Pikfyve [HPRD, PhosphoSite, iPTMnet, phosphoELM]; Prkd1 [HPRD, PhosphoSite, Wang, iPTMnet, phosphoELM]
119. Signalling regulators without a cited paper, each activates (majority of sources) or inhibits [this gene product]: Kdr [Cui2007, Wang]
120. A0A0G2JSI8 activates (majority of sources) or inhibits [this gene product] [ExTRI, RegNetwork, TRED, TRRUST, DoRothEA confidence A; PMID 11278645, 12063252, 12621049, 17896924, 18687691, 20589722, 22740037, 22970326]
121. Esr1 induces transcription of [this gene product] [ExTRI, PAZAR, RegNetwork, TRED, DoRothEA confidence A; PMID 11029009, 15496458, 15569929, 18450422, 20664923]
122. Rela represses transcription of [this gene product] [ARACNe-GTEx, ExTRI, RegNetwork, TRED, TRRUST, DoRothEA confidence A; PMID 18031796, 20186924, 20649564]
123. Tp53 (Cellular tumor antigen p53) represses transcription of [this gene product] [ExTRI, RegNetwork, TRED, TRRUST, DoRothEA confidence A; PMID 12485897, 18661553, 19763735]
124. B0BMU5 activates (majority of sources) or inhibits [this gene product] [ExTRI, GEREDB, NTNU.Curated, SIGNOR; PMID 20683952, 23041284]
125. Runx3 represses transcription of [this gene product] [ExTRI, NTNU.Curated; PMID 22231444, 24042352]
126. Tcf7l2 induces transcription of [this gene product] [NTNU.Curated, TFactS, DoRothEA confidence D; PMID 15888491, 21720709]
127. A0A8I5ZMQ8 represses transcription of [this gene product] [ORegAnno, PAZAR, DoRothEA confidence A; PMID 22951020]
128. A6HQV2 induces transcription of [this gene product] [ExTRI, NTNU.Curated, TRRUST, DoRothEA confidence D; PMID 23580656]
129. Apc represses transcription of [this gene product] [TRRUST; PMID 15888491]
130. Creb1 (Cyclic AMP-responsive element-binding protein 1) induces transcription of [this gene product] [ExTRI, NTNU.Curated; PMID 17152074]
131. Ctnnb1 induces transcription of [this gene product] [TFactS; PMID 15888491]
132. Nfkb1 represses transcription of [this gene product] [RegNetwork, TRED, TRRUST, DoRothEA confidence A; PMID 18031796]
133. Deacetylation at Lys14 by A0A8I6A306 [SIGNOR; PMID 21775285]
134. Phosphorylation at Thr34 by Prkcz [KEA, PhosphoSite; PMID 14560023]
135. Phosphorylation at Thr72 by [this gene product] [KEA, PhosphoSite, SIGNOR; PMID 16549426]
136. Phosphorylation at Ser129 by Csnk2a1 [HPRD, KEA, PhosphoNetworks, PhosphoSite, SIGNOR, Sparser, phosphoELM; PMID 12149249, 15818404, 21735093, 28451126, 29732088]; Csnk2a2 [SIGNOR; PMID 15818404, 21735093]
137. Phosphorylation at Ser246 by [this gene product] [KEA, PhosphoSite, SIGNOR; PMID 16549426]
138. Desumoylation at Lys276 by Senp1 [SIGNOR; PMID 23884910]
139. Sumoylation at Lys276 by A0A8I6AJT7 [SIGNOR; PMID 23884910]
140. Ubiquitination at Lys284 by A6ITH7 [SIGNOR; PMID 22410793]
141. Dephosphorylation at Thr308 by Ppp2ca [HPRD, SIGNOR; PMID 12637511, 15367694, 18042541, 18160256]; Ppp2cal1 [HPRD, SIGNOR; PMID 12637511, 15367694, 18042541, 18160256]; Ppp2r5b [SIGNOR; PMID 16495456]; Ppp2r1a [SIGNOR; PMID 18042541]; A0A8I6AVF8 [SIGNOR; PMID 18042541]
142. Phosphorylation at Thr308 by Pdpk1 [HPRD, KEA, NCI-PID, PhosphoSite, REACH, RLIMS-P, SIGNOR, Sparser, dbPTM, phosphoELM; PMID 10226025, 9368760, 10833263, 11278835, 11445557, 12149249, 14500673, 9868760, 10570282, 10601311, 10679787, 11134526, 11136732, 11241670, 11369519, 11384738, 11809791, 12167717, 12242303, 12538620, 12750173, 12808134, 14666721, 15550174, 15718470, 16033886, 16787925, 16798838, 18596232, 19401591, 19844585, 19951971, 20041157, 20153221, 20161206, 20163786, 20361045, 21798082, 22272775, 24169049, 24950409, 25582703, 26937223, 29562639, 30930055, 32075106, 33544134, 33815613, 34419139, 35013342, 7637810, 9094314, 18456494, 20333297, 20481595, 8978681, 9512493]; Pdk1 [HPRD, KEA, PhosphoSite, RLIMS-P, Sparser, phosphoELM; PMID 11278835, 10226025, 10833263, 11087733, 11445557, 12149249, 12682057, 14500673, 15364915, 15718470, 15743829, 9368760, 9868760, 11825911, 19897009, 24012393]; Camkk1 [HPRD, KEA, PhosphoSite, SIGNOR, phosphoELM; PMID 10226025, 10833263, 11278835, 11445557, 12149249, 14500673, 9368760, 9868760]; Pdpk1 [SIGNOR; PMID 10226025, 12167717, 12808134, 15718470, 19951971, 21798082]; Ppp2ca [KEA, SIGNOR; PMID 15743829, 15367694, 18042541, 18160256]; Ppp2cal1 [KEA, SIGNOR; PMID 15743829, 15367694, 18042541, 18160256]; Mtor [PhosphoSite, REACH, Sparser; PMID 20489726, 22272775]; Ppp2r5b [SIGNOR; PMID 16495456]; Camkk1 [SIGNOR; PMID 10833263]; A6KRD4 [PhosphoSite, SIGNOR; PMID 30688659]; Pik3ca [NCI-PID, PhosphoSite; PMID 16787925]; A6IH00 [HPRD, PhosphoSite, phosphoELM]; Prkce [PhosphoSite]; Mapk3 [PhosphoSite]; Prkcb [HPRD, PhosphoSite, phosphoELM]; A6JJR8 [PhosphoSite]; Cdk1 [PhosphoSite]; Prkd1 [HPRD, PhosphoSite, phosphoELM]; A6IC17 [PhosphoSite]; Tyro3 [PhosphoSite]; Mertk [PhosphoSite]; Camkk2 [PhosphoSite]; Prkca [HPRD, PhosphoSite, phosphoELM]; Axl [PhosphoSite]
143. Phosphorylation at Thr312 by Gsk3a [PhosphoSite, SIGNOR; PMID 23142783]
144. Phosphorylation at Tyr315 by Src [HPRD, KEA, PhosphoSite, SIGNOR; PMID 11445557, 12600984]; Ret [HPRD, KEA, PhosphoSite, SIGNOR; PMID 12600984, 15994200]; A6KM34 [HPRD, PhosphoSite, SIGNOR; PMID 15994200, 20606012]
145. Phosphorylation at Tyr326 by Src [HPRD, KEA, PhosphoSite, SIGNOR; PMID 11445557]; A6KM34 [HPRD, PhosphoSite, SIGNOR; PMID 20606012]
146. Dephosphorylation at Thr450 by Ppp1cb [SIGNOR; PMID 20186153]; Ppp2ca [SIGNOR; PMID 11839802]; Ppp1ca [SIGNOR; PMID 20186153]; Ppp2cal1 [SIGNOR; PMID 11839802]
147. Phosphorylation at Thr450 by Mtor [HPRD, PhosphoSite, SIGNOR, phosphoELM; PMID 18566586]; Ppp1cb [SIGNOR; PMID 20186153]; Ppp2ca [SIGNOR; PMID 11839802]; Mapk8 [SIGNOR; PMID 16306447]; Ppp1ca [SIGNOR; PMID 20186153]; Ppp2cal1 [SIGNOR; PMID 11839802]; Eef1a1 [HPRD, PhosphoSite, SIGNOR, phosphoELM; PMID 18566586]; Eef1a1l2 [HPRD, PhosphoSite, SIGNOR, phosphoELM; PMID 18566586]; Eef1a1l1 [HPRD, PhosphoSite, SIGNOR, phosphoELM; PMID 18566586]; A6HRG9 [HPRD, PhosphoSite, SIGNOR, phosphoELM; PMID 18566586]; Rictor [HPRD, PhosphoSite, SIGNOR, phosphoELM; PMID 18566586]; Prr5 [HPRD, PhosphoSite, SIGNOR, phosphoELM; PMID 18566586]; Mlst8 [HPRD, PhosphoSite, SIGNOR, phosphoELM; PMID 18566586]; Mapk8 [SIGNOR; PMID 16306447]
148. Cleavage at Asp462 by Casp3 [HPRD; PMID 12124386]
149. Dephosphorylation at Ser473 by Ppp2ca [HPRD, SIGNOR; PMID 12637511, 15367694, 18160256]; Ppp2cal1 [HPRD, SIGNOR; PMID 12637511, 15367694, 18160256]; Phlpp2 [DEPOD, SIGNOR; PMID 17386267, 19261608, 15808505]; Phlpp1 [SIGNOR; PMID 15808505, 19261608]; Phlpp1 [DEPOD, SIGNOR; PMID 15808505, 19261608]; Ppp1cb [DEPOD, SIGNOR; PMID 14633703]; Ptprf [SIGNOR; PMID 15896785]; Ppp1cc [DEPOD, SIGNOR; PMID 14633703]; Ppp1ca [DEPOD, SIGNOR; PMID 14633703]; Acp1 [SIGNOR; PMID 17353188]; Ptpa [SIGNOR; PMID 21159657]; Ptprf [SIGNOR; PMID 15896785]; Acp1 [SIGNOR; PMID 17353188]
150. Phosphorylation at Ser473 by Mtor [HPRD, KEA, PhosphoSite, REACH, SIGNOR, Sparser, dbPTM, phosphoELM; PMID 15364915, 15899889, 16221682, 15718470, 19844585, 20489726, 21157483, 21592956, 22272775, 23006971, 23160140, 30205513, 33614606, 14761976, 15047712, 17013611, 20333297, 8978681, 9736715]; Pdpk1 [HPRD, KEA, NCI-PID, PhosphoSite, REACH, SIGNOR, Sparser, phosphoELM; PMID 10226025, 11278835, 11313365, 11445557, 12149249, 12176337, 14500673, 9736715, 11241670, 11369519, 11809791, 12538620, 14666721, 16787925, 22272775, 31988283, 34419139, 9094314]; Ilk [BEL-Large-Corpus, HPRD, KEA, NCI-PID, PhosphoSite, REACH, RLIMS-P, SIGNOR, phosphoELM; PMID 9736715, 10226025, 11278835, 11313365, 11445557, 12149249, 12176337, 14500673, 15899889, 15212693, 18772455, 19460343, 29152644]; Pdk1 [HPRD, KEA, PhosphoSite, phosphoELM; PMID 11278835, 10226025, 11313365, 11445557, 12149249, 12176337, 14500673, 15899889, 9736715]; Prkdc [HPRD, NCI-PID, PhosphoSite, REACH, RLIMS-P, SIGNOR, Sparser, phosphoELM; PMID 15262962, 18439899, 20013032, 28209968, 28450160, 28515473, 29562639, 30065170]; Pdk2 [REACH, SIGNOR, Sparser; PMID 10226025, 11369519, 19951971, 21998731, 23006971, 24931005, 29562639]; Eef1a1 [REACH, SIGNOR, Sparser; PMID 15718470, 19844585, 21157483, 21592956, 22272775, 31931659, 33633735]; Eef1a1l2 [REACH, SIGNOR, Sparser; PMID 15718470, 19844585, 21157483, 21592956, 22272775, 31931659, 33633735]; Eef1a1l1 [REACH, SIGNOR, Sparser; PMID 15718470, 19844585, 21157483, 21592956, 22272775, 31931659, 33633735]; A6HRG9 [REACH, SIGNOR, Sparser; PMID 15718470, 19844585, 21157483, 21592956, 22272775, 31931659, 33633735]; Rictor [REACH, SIGNOR, Sparser; PMID 15718470, 19844585, 21157483, 21592956, 22272775, 31931659, 33633735]; Prr5 [REACH, SIGNOR, Sparser; PMID 15718470, 19844585, 21157483, 21592956, 22272775, 31931659, 33633735]; Mlst8 [REACH, SIGNOR, Sparser; PMID 15718470, 19844585, 21157483, 21592956, 22272775, 31931659, 33633735]; Phlpp1 [KEA, REACH, Reactome, SIGNOR; PMID 15899889, 15808505, 19261608, 20576936]; Mtor [SIGNOR; PMID 15718470, 21157483, 21592956]; Phlpp2 [KEA, Reactome, SIGNOR; PMID 15899889, 15808505, 19261608]; [this gene product] [PhosphoSite, REACH, RLIMS-P, Sparser; PMID 15157674, 21998731, 32937140]; Ppp2ca [SIGNOR; PMID 15367694, 18160256]; Ilk [SIGNOR; PMID 11313365, 9736715]; Lrrk2 [HPRD, PhosphoSite, REACH, RLIMS-P, SIGNOR, phosphoELM; PMID 21658387, 24916379]; Ppp2cal1 [SIGNOR; PMID 15367694, 18160256]; Prkca [HPRD, PhosphoSite, REACH, RLIMS-P, Sparser, phosphoELM; PMID 15157674, 24632809]; Ppp1cb [SIGNOR; PMID 14633703]; Pdpk1 [SIGNOR; PMID 10226025]; Ppp1cc [SIGNOR; PMID 14633703]; Ppp1ca [SIGNOR; PMID 14633703]; Pdk2 [SIGNOR; PMID 19951971]; A6IH00 [HPRD, PhosphoSite, SIGNOR, phosphoELM; PMID 21329883]; Ptpa [SIGNOR; PMID 21159657]; Ptprf [SIGNOR; PMID 15896785]; Acp1 [SIGNOR; PMID 17353188]; Rhebl1 [HPRD, KEA, PhosphoSite, phosphoELM; PMID 16098514]; Mapkapk2 [HPRD, PhosphoSite, RLIMS-P, phosphoELM; PMID 8978681]; A6J4J4 [KEA; PMID 15899889]; Pkn2 [KEA; PMID 15899889]; Prkce [PhosphoSite]; Prkca [PhosphoSite]; Prkcb [HPRD, PhosphoSite, phosphoELM]; A6JJR8 [PhosphoSite]; Cdk1 [PhosphoSite]; Pikfyve [HPRD, PhosphoSite, phosphoELM]; Prkd1 [HPRD, PhosphoSite, phosphoELM]; A6IC17 [PhosphoSite]; A6I5C4 [PhosphoSite]; Mertk [PhosphoSite]; Axl [PhosphoSite]
151. Phosphorylation at Ser477 by A6HRG9 [SIGNOR; PMID 24670654]; Cdk2 [PhosphoSite, SIGNOR; PMID 24670654]
152. Phosphorylation at Thr479 by A6HRG9 [SIGNOR; PMID 24670654]; Cdk2 [PhosphoSite, SIGNOR; PMID 24670654]
153. Binding partners, no direction known: A6HG06 [SPIKE, Wang; PMID 12533515]; A6IXV7 [HINT, HuRI, IntAct; PMID 27229929, 32296183, 35512704]; A6J6S3 [NetPath, SPIKE; PMID 19783684]; A6JCC7 [Cui2007, Wang]; A6JJR8 [BioGRID, HINT, Lit-BM-17; PMID 16982329, 11042204, 23397142]; Arrb2 [HINT, IntAct; PMID 18191226, 19122674, 35512704]; Asxl1 [IntAct, Lit-BM-17; PMID 18624398, 35512704]; Axin1 [NetPath, Wang; PMID 11278246]; Dvl1 [NetPath, SPIKE, Wang; PMID 16914735, 12533515]; F7EW79 [ELM, LMPID; PMID 19448664]; Hspa5 [BioGRID, Lit-BM-17; PMID 32164484, 16027165, 21445305]; Notch1 [BioGRID, HINT; PMID 18440314, 27229929]; Setdb1 [InnateDB, IntAct, Lit-BM-17, SPIKE; PMID 17577629, 35512704]; Smad2 [HPRD, Lit-BM-17; PMID 16362038, 24412244]; Smad4 [HPRD, Lit-BM-17; PMID 16362038, 23397142]; Xaf1 [HINT, HuRI, IntAct; PMID 33961781, 32296183]

Target: Akt1
Identifier: P47196
Protein name: RAC-alpha serine/threonine-protein kinase